A KEGG organism pathway
Organism: Proteiniphilum saccharofermentans (Prokaryotes > Bacteria > Bacteroidota > Proteiniphilum)
The steps and any description are KEGG's general ones. This genome's genes are matched to them by orthology.

Reaction sequence 1
1) Cob(II)yrinate a,c diamide => Adenosyl cobyrinate a,c diamide. 2 ATP + 2 Cob(II)yrinate a,c diamide + [Reduced NADPH---hemoprotein reductase] <=> 2 Triphosphate + 2 Adenosyl cobyrinate a,c diamide + [Oxidized NADPH---hemoprotein reductase] (R12184, EC 2.5.1.17). Catalysed by cob(I)alamin adenosyltransferase: PSM36_3372; cob(I)alamin adenosyltransferase: PSM36_1130.
2) Adenosyl cobyrinate a,c diamide => Adenosyl cobyrinate hexaamide. Adenosyl cobyrinate a,c diamide + 4 L-Glutamine + 4 ATP + 4 H2O <=> Adenosyl cobyrinate hexaamide + 4 L-Glutamate + 4 Orthophosphate + 4 ADP (R05225, EC 6.3.5.10). Catalysed by adenosylcobyric acid synthase: cobQ (PSM36_1122).
3) Adenosyl cobyrinate hexaamide => Adenosyl cobinamide. ATP + Adenosyl cobyrinate hexaamide + (R)-1-Aminopropan-2-ol <=> ADP + Orthophosphate + Adenosyl cobinamide (R07302, EC 6.3.1.10). Catalysed by adenosylcobinamide-phosphate synthase: PSM36_1120.
4) Adenosyl cobinamide => Adenosyl cobinamide phosphate. Adenosyl cobinamide + ATP <=> Adenosyl cobinamide phosphate + ADP (R05221, EC 2.7.1.156). Catalysed by adenosylcobinamide kinase / adenosylcobinamide-phosphate guanylyltransferase: PSM36_1126. Alternatively: Adenosyl cobinamide + GTP <=> Adenosyl cobinamide phosphate + GDP (R06558, EC 2.7.1.156). Catalysed by adenosylcobinamide kinase / adenosylcobinamide-phosphate guanylyltransferase: PSM36_1126.
* Alternative to steps 3-4: Adenosyl cobyrinate hexaamide => Adenosyl cobinamide phosphate. Adenosyl cobyrinate hexaamide + D-1-Aminopropan-2-ol O-phosphate + ATP <=> Adenosyl cobinamide phosphate + ADP + Orthophosphate (R06529, EC 6.3.1.10). Catalysed by adenosylcobinamide-phosphate synthase: PSM36_1120.
5) Adenosyl cobinamide phosphate => Adenosine-GDP-cobinamide. Adenosyl cobinamide phosphate + GTP <=> Adenosine-GDP-cobinamide + Diphosphate (R05222, EC 2.7.7.62). Catalysed by adenosylcobinamide kinase / adenosylcobinamide-phosphate guanylyltransferase: PSM36_1126.
6) New starting compound: Dimethylbenzimidazole => N1-(5-Phospho-alpha-D-ribosyl)-5,6-dimethylbenzimidazole. Nicotinate D-ribonucleotide + Dimethylbenzimidazole <=> Nicotinate + N1-(5-Phospho-alpha-D-ribosyl)-5,6-dimethylbenzimidazole + H+ (R04148, EC 2.4.2.21). Catalysed by nicotinate-nucleotide--dimethylbenzimidazole phosphoribosyltransferase: cobT (PSM36_1125).
7) N1-(5-Phospho-alpha-D-ribosyl)-5,6-dimethylbenzimidazole => alpha-Ribazole. N1-(5-Phospho-alpha-D-ribosyl)-5,6-dimethylbenzimidazole + H2O <=> alpha-Ribazole + Orthophosphate (R04594, EC 3.1.3.73). Catalysed by alpha-ribazole phosphatase: PSM36_1123.
8) Adenosine-GDP-cobinamide + alpha-Ribazole => Cobamide coenzyme. Cobamide coenzyme + GMP <=> Adenosine-GDP-cobinamide + alpha-Ribazole (R05223, EC 2.7.8.26). Catalysed by adenosylcobinamide-GDP ribazoletransferase: PSM36_1124.

Reaction sequence 2 (genes listed for only part of it)
1) L-Glutamate => L-Glutamyl-tRNA(Glu). tRNA(Glu) + L-Glutamate + ATP <=> L-Glutamyl-tRNA(Glu) + Diphosphate + AMP (R05578, EC 6.1.1.17). Catalysed by glutamyl-tRNA synthetase: gltX (PSM36_2541).
2) L-Glutamyl-tRNA(Glu) => (S)-4-Amino-5-oxopentanoate. Reaction R04109. No gene is listed for this step.
3) (S)-4-Amino-5-oxopentanoate => 5-Aminolevulinate. Reaction R02272. No gene is listed for this step.
4) 5-Aminolevulinate => Porphobilinogen. Reaction R00036. No gene is listed for this step.
5) Porphobilinogen => Hydroxymethylbilane. Reaction R00084. No gene is listed for this step.
6) Hydroxymethylbilane => Uroporphyrinogen III. Hydroxymethylbilane <=> Uroporphyrinogen III + H2O (R03165, EC 4.2.1.75). Catalysed by uroporphyrinogen-III synthase: PSM36_2667.
7) Uroporphyrinogen III => Coproporphyrinogen III. Uroporphyrinogen III <=> Coproporphyrinogen III + 4 CO2 (R03197, EC 4.1.1.37). Catalysed by uroporphyrinogen decarboxylase: PSM36_2686.
8) Coproporphyrinogen III => Protoporphyrinogen IX. Reaction R03220 or R06895. No gene is listed for this step.
9) Protoporphyrinogen IX => Protoporphyrin. Protoporphyrinogen IX + 3 Quinone <=> Protoporphyrin + 3 Hydroquinone (R09489, EC 1.3.5.3). Catalysed by menaquinone-dependent protoporphyrinogen oxidase: PSM36_3238.
10) Protoporphyrin => Heme. Protoporphyrin + Fe2+ <=> Heme + 2 H+ (R00310, EC 4.98.1.1). Catalysed by protoporphyrin/coproporphyrin ferrochelatase: PSM36_1934.

Further reactions
* Sirohydrochlorin => Cobalt-sirohydrochlorin. Sirohydrochlorin + Cobalt ion <=> Cobalt-sirohydrochlorin + 2 H+ (R05807, EC 4.99.1.3). Catalysed by sirohydrochlorin cobaltochelatase: PSM36_1723.
* Cobalt-sirohydrochlorin => Cobalt-factor III. Cobalt-sirohydrochlorin + S-Adenosyl-L-methionine <=> Cobalt-factor III + S-Adenosyl-L-homocysteine (R05808, EC 2.1.1.151). Catalysed by precorrin-2/cobalt-factor-2 C20-methyltransferase: PSM36_1719.
* Cobalt-factor III => Cobalt-precorrin 4. S-Adenosyl-L-methionine + Cobalt-factor III + Reduced acceptor <=> S-Adenosyl-L-homocysteine + Cobalt-precorrin 4 + Acceptor (R11580, EC 2.1.1.272). Catalysed by cobalt-factor III methyltransferase: PSM36_1722.
* Cobalt-precorrin 5B => Cobalt-precorrin 6. Cobalt-precorrin 5B + S-Adenosyl-L-methionine <=> Cobalt-precorrin 6 + S-Adenosyl-L-homocysteine (R07773, EC 2.1.1.195). Catalysed by cobalt-precorrin-5B (C1)-methyltransferase: PSM36_1715.
* Cobalt-dihydro-precorrin 6 => Cobalt-precorrin 7. Cobalt-dihydro-precorrin 6 + S-Adenosyl-L-methionine <=> Cobalt-precorrin 7 + S-Adenosyl-L-homocysteine + CO2 (R07774, EC 2.1.1.196). Catalysed by precorrin-6B C5,15-methyltransferase / cobalt-precorrin-6B C5,C15-methyltransferase: PSM36_1721.
* Cobalt-precorrin 7 => Cobalt-precorrin 8. Cobalt-precorrin 7 + S-Adenosyl-L-methionine <=> Cobalt-precorrin 8 + S-Adenosyl-L-homocysteine (R07775, EC 2.1.1.289). Catalysed by precorrin-6B C5,15-methyltransferase / cobalt-precorrin-6B C5,C15-methyltransferase: PSM36_1721.
* Cobyrinate => Cob(II)yrinate a,c diamide. Cobyrinate + 2 L-Glutamine + 2 ATP + 2 H2O <=> Cob(II)yrinate a,c diamide + 2 L-Glutamate + 2 ADP + 2 Orthophosphate (R05815, EC 6.3.5.11). Catalysed by cobyrinic acid a,c-diamide synthase: cobB1 (PSM36_1725).
* Precorrin 2 => Precorrin 3A. S-Adenosyl-L-methionine + Precorrin 2 <=> S-Adenosyl-L-homocysteine + Precorrin 3A + H+ (R03948, EC 2.1.1.130). Catalysed by precorrin-2/cobalt-factor-2 C20-methyltransferase: PSM36_1719.
* Precorrin 6Y => Precorrin 8X. 2 S-Adenosyl-L-methionine + Precorrin 6Y <=> 2 S-Adenosyl-L-homocysteine + Precorrin 8X + CO2 (R05149, EC 2.1.1.132). Catalysed by precorrin-6B C5,15-methyltransferase / cobalt-precorrin-6B C5,C15-methyltransferase: PSM36_1721.
* Hydrogenobyrinate => Hydrogenobyrinate a,c diamide. Hydrogenobyrinate + 2 L-Glutamine + 2 ATP + 2 H2O <=> Hydrogenobyrinate a,c diamide + 2 Orthophosphate + 2 L-Glutamate + 2 ADP (R05224, EC 6.3.5.9). Catalysed by cobyrinic acid a,c-diamide synthase: cobB1.
* Hydrogenobyrinate a,c diamide => Cob(II)yrinate a,c diamide. Hydrogenobyrinate a,c diamide + Cobalt ion + ATP + H2O <=> Cob(II)yrinate a,c diamide + Orthophosphate + ADP + H+ (R05227, EC 6.6.1.2). Catalysed by cobaltochelatase CobN: PSM36_0371.
* Coproporphyrin III => Fe-coproporphyrin III. Fe-coproporphyrin III + 2 H+ <=> Coproporphyrin III + Fe2+ (R11329, EC 4.99.1.9). Catalysed by protoporphyrin/coproporphyrin ferrochelatase: PSM36_1934.
* Cob(I)yrinate a,c diamide => Adenosyl cobyrinate a,c diamide. Cob(I)yrinate a,c diamide + ATP <=> Adenosyl cobyrinate a,c diamide + Triphosphate (R05220, EC 2.5.1.17). Catalysed by cob(I)alamin adenosyltransferase: PSM36_3372; cob(I)alamin adenosyltransferase: PSM36_1130.
* Uroporphyrinogen I => Coproporphyrinogen I. Uroporphyrinogen I <=> Coproporphyrinogen I + 4 CO2 (R04972, EC 4.1.1.37). Catalysed by uroporphyrinogen decarboxylase: PSM36_2686.
* Heme => 5-Oxo-delta-bilirubin + Fe2+. Heme + 5 Reduced acceptor + 4 Oxygen <=> 5-Oxo-delta-bilirubin + Fe2+ + Formaldehyde + 5 Acceptor + 4 H2O (R10468, EC 1.14.99.48). Catalysed by heme oxygenase (staphylobilin-producing): PSM36_1783.
* Cob(I)alamin => Cobamide coenzyme. ATP + Cob(I)alamin <=> Triphosphate + Cobamide coenzyme (R01492, EC 2.5.1.17). Catalysed by cob(I)alamin adenosyltransferase: PSM36_3372; cob(I)alamin adenosyltransferase: PSM36_1130.
* L-Threonine O-3-phosphate => D-1-Aminopropan-2-ol O-phosphate. L-Threonine O-3-phosphate <=> D-1-Aminopropan-2-ol O-phosphate + CO2 (R06530, EC 4.1.1.81). Catalysed by threonine-phosphate decarboxylase: PSM36_1121.
* Cobinamide => Adenosyl cobinamide. ATP + Cobinamide <=> Triphosphate + Adenosyl cobinamide (R07268, EC 2.5.1.17). Catalysed by cob(I)alamin adenosyltransferase: PSM36_3372; cob(I)alamin adenosyltransferase: PSM36_1130.

The pathway described above: Porphyrin metabolism - Proteiniphilum saccharofermentans
KEGG pathway psac00860
Class: Metabolism > Metabolism of cofactors and vitamins

Modules complete in this genome
* Cobalamin biosynthesis, cobyrinate a,c-diamide => cobalamin (M00122)
